# Fatty acid degradation - Trichophyton verrucosum
KEGG pathway tve00071
Organism: Trichophyton verrucosum (Eukaryotes > Fungi > Ascomycetes > Eurotiomycetes)
Genes are placed on KEGG's reference pathway by orthology. The organism may not use every step.
Class: Metabolism > Lipid metabolism

[beta-Oxidation (module M00087, partly present)]
(1) Palmitoyl-CoA => trans-Hexadec-2-enoyl-CoA. Palmitoyl-CoA + FAD <=> trans-Hexadec-2-enoyl-CoA + FADH2 (R01279, EC 1.3.3.6, 1.3.8.7). Catalysed by acyl-CoA oxidase: TRV_04366; acyl-CoA dehydrogenase: TRV_04244, TRV_04856.
(2) trans-Hexadec-2-enoyl-CoA <=> (S)-3-Hydroxyhexadecanoyl-CoA. (S)-3-Hydroxyhexadecanoyl-CoA <=> trans-Hexadec-2-enoyl-CoA + H2O (R04738, EC 4.2.1.17). Catalysed by enoyl-CoA hydratase: TRV_06208.
(3) (S)-3-Hydroxyhexadecanoyl-CoA <=> 3-Oxopalmitoyl-CoA. Reaction R04737. No gene is listed for this step.
(4) 3-Oxopalmitoyl-CoA <=> Tetradecanoyl-CoA + Acetyl-CoA. Tetradecanoyl-CoA + Acetyl-CoA <=> CoA + 3-Oxopalmitoyl-CoA (R03991, EC 2.3.1.16). Catalysed by acetyl-CoA acyltransferase 1: TRV_05065, TRV_05734.
(5) Tetradecanoyl-CoA => trans-Tetradec-2-enoyl-CoA. Tetradecanoyl-CoA + FAD <=> trans-Tetradec-2-enoyl-CoA + FADH2 (R03990, EC 1.3.3.6, 1.3.8.7). Catalysed by acyl-CoA oxidase: TRV_04366; acyl-CoA dehydrogenase: TRV_04244, TRV_04856.
(6) trans-Tetradec-2-enoyl-CoA <=> (S)-3-Hydroxytetradecanoyl-CoA. (S)-3-Hydroxytetradecanoyl-CoA <=> trans-Tetradec-2-enoyl-CoA + H2O (R04740, EC 4.2.1.17). Catalysed by enoyl-CoA hydratase: TRV_06208.
(7) (S)-3-Hydroxytetradecanoyl-CoA <=> 3-Oxotetradecanoyl-CoA. Reaction R04739. No gene is listed for this step.
(8) 3-Oxotetradecanoyl-CoA <=> Lauroyl-CoA + Acetyl-CoA. Lauroyl-CoA + Acetyl-CoA <=> CoA + 3-Oxotetradecanoyl-CoA (R03858, EC 2.3.1.16). Catalysed by acetyl-CoA acyltransferase 1: TRV_05065, TRV_05734.
(9) Lauroyl-CoA => 2-trans-Dodecenoyl-CoA. Lauroyl-CoA + FAD <=> 2-trans-Dodecenoyl-CoA + FADH2 (R03857, EC 1.3.3.6, 1.3.8.7). Catalysed by acyl-CoA oxidase: TRV_04366; acyl-CoA dehydrogenase: TRV_04244, TRV_04856.
(10) 2-trans-Dodecenoyl-CoA <=> (S)-3-Hydroxydodecanoyl-CoA. (S)-3-Hydroxydodecanoyl-CoA <=> 2-trans-Dodecenoyl-CoA + H2O (R04170, EC 4.2.1.17). Catalysed by enoyl-CoA hydratase: TRV_06208.
(11) (S)-3-Hydroxydodecanoyl-CoA <=> 3-Oxododecanoyl-CoA. Reaction R04741. No gene is listed for this step.
(12) 3-Oxododecanoyl-CoA <=> Decanoyl-CoA + Acetyl-CoA. Decanoyl-CoA + Acetyl-CoA <=> CoA + 3-Oxododecanoyl-CoA (R04742, EC 2.3.1.16). Catalysed by acetyl-CoA acyltransferase 1: TRV_05065, TRV_05734.
(13) Decanoyl-CoA => trans-Dec-2-enoyl-CoA. Decanoyl-CoA + FAD <=> trans-Dec-2-enoyl-CoA + FADH2 (R04754, EC 1.3.3.6, 1.3.8.7). Catalysed by acyl-CoA oxidase: TRV_04366; acyl-CoA dehydrogenase: TRV_04244, TRV_04856.
(14) trans-Dec-2-enoyl-CoA <=> (S)-Hydroxydecanoyl-CoA. (S)-Hydroxydecanoyl-CoA <=> trans-Dec-2-enoyl-CoA + H2O (R04744, EC 4.2.1.17). Catalysed by enoyl-CoA hydratase: TRV_06208.
(15) (S)-Hydroxydecanoyl-CoA <=> 3-Oxodecanoyl-CoA. Reaction R04743. No gene is listed for this step.
(16) 3-Oxodecanoyl-CoA <=> Octanoyl-CoA + Acetyl-CoA. Octanoyl-CoA + Acetyl-CoA <=> CoA + 3-Oxodecanoyl-CoA (R03778, EC 2.3.1.16). Catalysed by acetyl-CoA acyltransferase 1: TRV_05065, TRV_05734.
(17) Octanoyl-CoA => trans-Oct-2-enoyl-CoA. Octanoyl-CoA + FAD <=> trans-Oct-2-enoyl-CoA + FADH2 (R03777, EC 1.3.3.6, 1.3.8.7). Catalysed by acyl-CoA oxidase: TRV_04366; acyl-CoA dehydrogenase: TRV_04244, TRV_04856.
(18) trans-Oct-2-enoyl-CoA <=> (S)-3-Hydroxyoctanoyl-CoA. (S)-3-Hydroxyoctanoyl-CoA <=> trans-Oct-2-enoyl-CoA + H2O (R04746, EC 4.2.1.17). Catalysed by enoyl-CoA hydratase: TRV_06208.
(19) (S)-3-Hydroxyoctanoyl-CoA <=> 3-Oxooctanoyl-CoA. Reaction R04745. No gene is listed for this step.
(20) 3-Oxooctanoyl-CoA <=> Hexanoyl-CoA + Acetyl-CoA. Hexanoyl-CoA + Acetyl-CoA <=> CoA + 3-Oxooctanoyl-CoA (R04747, EC 2.3.1.16). Catalysed by acetyl-CoA acyltransferase 1: TRV_05065, TRV_05734.
(21) Hexanoyl-CoA => trans-Hex-2-enoyl-CoA. Hexanoyl-CoA + FAD <=> trans-Hex-2-enoyl-CoA + FADH2 (R04751, EC 1.3.3.6, 1.3.8.5, 1.3.8.7). Catalysed by acyl-CoA oxidase: TRV_04366; acyl-CoA dehydrogenase: TRV_04244, TRV_04856; short-chain 2-methylacyl-CoA dehydrogenase: TRV_02137.
(22) trans-Hex-2-enoyl-CoA <=> (S)-Hydroxyhexanoyl-CoA. (S)-Hydroxyhexanoyl-CoA <=> trans-Hex-2-enoyl-CoA + H2O (R04749, EC 4.2.1.17). Catalysed by enoyl-CoA hydratase: TRV_06208.
(23) (S)-Hydroxyhexanoyl-CoA <=> 3-Oxohexanoyl-CoA. Reaction R04748. No gene is listed for this step.
(24) 3-Oxohexanoyl-CoA <=> Butanoyl-CoA + Acetyl-CoA. Acetyl-CoA + Butanoyl-CoA <=> CoA + 3-Oxohexanoyl-CoA (R01177, EC 2.3.1.16, 2.3.1.9). Catalysed by acetyl-CoA C-acetyltransferase: TRV_01072, TRV_02543; acetyl-CoA acyltransferase 1: TRV_05065, TRV_05734.
(25) Butanoyl-CoA => Crotonoyl-CoA. Butanoyl-CoA + FAD <=> FADH2 + Crotonoyl-CoA (R01175, EC 1.3.3.6, 1.3.8.7). Catalysed by acyl-CoA oxidase: TRV_04366; acyl-CoA dehydrogenase: TRV_04244, TRV_04856; short-chain 2-methylacyl-CoA dehydrogenase: TRV_02137.
(26) Crotonoyl-CoA <=> (S)-3-Hydroxybutanoyl-CoA. (S)-3-Hydroxybutanoyl-CoA <=> Crotonoyl-CoA + H2O (R03026, EC 4.2.1.17). Catalysed by enoyl-CoA hydratase: TRV_06208.
(27) (S)-3-Hydroxybutanoyl-CoA <=> Acetoacetyl-CoA. Reaction R01975. No gene is listed for this step.
(28) Acetoacetyl-CoA <=> Acetyl-CoA. 2 Acetyl-CoA <=> CoA + Acetoacetyl-CoA (R00238, EC 2.3.1.16, 2.3.1.9). Catalysed by acetyl-CoA C-acetyltransferase: TRV_01072, TRV_02543; acetyl-CoA acyltransferase 1: TRV_05065, TRV_05734.

[Further reactions]
  Hexadecanoic acid <=> Palmitoyl-CoA. ATP + Hexadecanoic acid + CoA <=> AMP + Palmitoyl-CoA + Diphosphate (R01280, EC 6.2.1.3). Catalysed by long-chain-fatty-acid---CoA ligase: TRV_01843, TRV_08138.
  Glutaryl-CoA => Crotonoyl-CoA. Glutaryl-CoA + FAD <=> FADH2 + Crotonoyl-CoA + CO2 (R02487, EC 1.3.8.6). Catalysed by glutaryl-CoA dehydrogenase: TRV_03945.
  cis,cis-3,6-Dodecadienoyl-CoA <=> trans,cis-Lauro-2,6-dienoyl-CoA (R04756, EC 5.3.3.8). Catalysed by Delta3-Delta2-enoyl-CoA isomerase: TRV_06991.
  Primary alcohol <=> Aldehyde. Primary alcohol + NAD+ <=> Aldehyde + NADH + H+ (R00623, EC 1.1.1.1). Catalysed by S-(hydroxymethyl)glutathione dehydrogenase / alcohol dehydrogenase: TRV_07407; alcohol dehydrogenase, propanol-preferring: TRV_00763.
  Aldehyde <=> Fatty acid. Aldehyde + NAD+ + H2O <=> Fatty acid + NADH + H+ (R00631, EC 1.2.1.3). Catalysed by aldehyde dehydrogenase (NAD+): TRV_00129, TRV_03424.
  Fatty acid => alpha-Hydroxy fatty acid. [Reduced NADPH---hemoprotein reductase] + Fatty acid + Oxygen <=> alpha-Hydroxy fatty acid + [Oxidized NADPH---hemoprotein reductase] + H2O (R04121, EC 1.14.14.1). Catalysed by cytochrome P450 / NADPH-cytochrome P450 reductase: TRV_02270.

[Modules complete in this genome]
  beta-Oxidation, acyl-CoA synthesis (M00086)
